# Wnt signaling, the planar cell polarity pathway

Organism: Heterocephalus glaber
Source: Rat Genome Database Pathway Ontology annotations
Evidence codes: ISO sequence orthology

The planar cell polarity (PCP) Wnt signaling pathway plays an essential role in morphogenesis through the regulation of tissues patterning.

Genes annotated directly (13):
- Celsr1 (cadherin EGF LAG seven-pass G-type receptor 1): ISO PMID:17226800
- Daam1 (dishevelled associated activator of morphogenesis 1): ISO PMID:17226800
- Dvl1 (dishevelled segment polarity protein 1): ISO PMID:15608632
- Dvl2 (dishevelled segment polarity protein 2): ISO PMID:17226800
- Fzd3 (frizzled class receptor 3): ISO PMID:17226800
- Fzd6 (frizzled class receptor 6): ISO PMID:17226800
- Prickle1 (prickle planar cell polarity protein 1): ISO PMID:17226800
- Ptk7 (protein tyrosine kinase 7 (inactive)): ISO PMID:17226800
- Rac1 (Rac family small GTPase 1): ISO PMID:15608632
- Rhoa (ras homolog family member A): ISO PMID:15637299
- Scrib (scribble planar cell polarity protein): ISO PMID:17226800
- Vangl2 (VANGL planar cell polarity protein 2): ISO PMID:17226800
- Wnt7b (Wnt family member 7B): ISO PMID:15608632; ISO PMID:18177422

Identifier: PW:0000200
Parent terms: is a Wnt signaling, non-canonical pathway
